One subsystem of EMBL GEMs Nonlabens sediminis NBRC 100970, a genome-scale metabolic model of Nonlabens sediminis NBRC 100970: 3 reactions and 3 genes.
The model file names no subsystems; reactions are grouped by the subsystem or pathway that their identifiers have in BiGG, VMH, KEGG or MetaCyc, so a group may be only a fragment of its pathway.

1. Hydroxyacylglutathione hydrolase, EC 3.1.2.6
   H2O + (R)-S-Lactoylglutathione => Reduced glutathione + H+ + D-Lactate  (cytosol)
   Genes: WP_085774918.1 or WP_085775654.1

2. Methylglyoxal synthase, EC 4.2.3.3
   Dihydroxyacetone phosphate => Methylglyoxal + Phosphate  (cytosol)
   Genes: none (spontaneous)

3. Aldose reductase (methylglyoxal), EC 1.1.1.-
   H+ + Methylglyoxal + Nicotinamide adenine dinucleotide phosphate - reduced => Acetol + Nicotinamide adenine dinucleotide phosphate  (cytosol)
   Genes: WP_085774590.1

Subsystem: Methylglyoxal Metabolism